# RNA processing > RNA surveillance > exosome complex > EXO9 core complex > component RRP46

Organism: Musa acuminata
Source: MapMan bin assignment (PLAZA 5.0)

Genes assigned to this bin (1):
- Ma04_g17520

Identifier: 16.4.1.1.6
Parent bin: RNA processing > RNA surveillance > exosome complex > EXO9 core complex
